EMBL GEMs Legionella wadsworthii DSM 21896 ATCC 33877: Butanoate metabolism
Organism: Legionella wadsworthii DSM 21896 ATCC 33877
3 reactions and 4 genes.
The model file names no subsystems; reactions are grouped by the subsystem or pathway that their identifiers have in BiGG, VMH, KEGG or MetaCyc, so a group may be only a fragment of its pathway.

- ATP + Butyrate (n-C4:0) => ADP + Butanoyl phosphate in the cytosol. Butyrate kinase (EC 2.7.2.7), no gene assigned.
- Butanoyl-CoA + Phosphate <=> Coenzyme A + Butanoyl phosphate in the cytosol. Phosphate butyryltransferase (EC 2.3.1.19), encoded by WP_031565818.1.
- CO2 + H2O <=> H+ + Bicarbonate in the cytosol. HCO3 equilibration reaction (EC 4.2.1.1), encoded by WP_031564750.1 or WP_031566367.1 or WP_031567980.1 (can also be spontaneous).